# Amino acid metabolism > biosynthesis > pyruvate family > pyruvate-derived amino acids > leucine > 3-isopropylmalate dehydrogenase

Organism: Dioscorea dumetorum
Source: MapMan bin assignment (PLAZA 5.0)

Genes assigned to this bin (2):
- DDU479G0047
- DDU826G0021

Identifier: 4.1.3.2.5.3
Parent bin: Amino acid metabolism > biosynthesis > pyruvate family > pyruvate-derived amino acids > leucine
